Phosphatidylethanolamine biosynthesis in Penicillium flavigenum

Class: Phospholipid metabolism. Proteins placed by automatic annotation (unreviewed entries).

Sub-pathway: phosphatidylethanolamine from CDP-diacylglycerol
Step 1 of 2: CDP-diacylglycerol--serine O-phosphatidyltransferase (EC 2.7.8.8). Genes: PENFLA_c048G06307 (A0A1V6SHD0)
  a CDP-1,2-diacyl-sn-glycerol + L-serine = a 1,2-diacyl-sn-glycero-3-phospho-L-serine + CMP + H(+) [RHEA:16913]
Step 2 of 2: phosphatidylserine decarboxylase (EC 4.1.1.65). Genes: PSD1 (PENFLA_c032G09940, A0A1V6SNI0), PSD2 (PENFLA_c029G10381, A0A1V6SPI8)
  a 1,2-diacyl-sn-glycero-3-phospho-L-serine + H(+) = a 1,2-diacyl-sn-glycero-3-phosphoethanolamine + CO2 [RHEA:20828]

Not placed at a step:
Other members. Genes: PENFLA_c029G01574 (A0A1V6SPN8), PENFLA_c021G06236 (A0A1V6SXC8)
